Pathway: Base excision repair - Sphingomonas hankookensis
KEGG pathway shan03410
Organism: Sphingomonas hankookensis (Prokaryotes > Bacteria > Alphaproteobacteria > Sphingomonas)
Projected from a reference pathway through KEGG orthologs, so not all of it need apply to this organism.
Class: Genetic Information Processing > Replication and repair

Base excision repair (BER) is the predominant DNA damage repair pathway for the processing of small base lesions, derived from oxidation and alkylation damages. BER is normally defined as DNA repair initiated by lesion-specific DNA glycosylases and completed by either of the two sub-pathways: short-patch BER where only one nucleotide is replaced and long-patch BER where 2-13 nucleotides are replaced. Each sub-pathway of BER relies on the formation of protein complexes that assemble at the site of the DNA lesion and facilitate repair in a coordinated fashion. This process of complex formation appears to provide an increase in specificity and efficiency to the BER pathway, thereby facilitating the maintenance of genome integrity by preventing the accumulation of highly toxic repair intermediates.

## Genes
  nth (PPZ50_00065): endonuclease III [K10773; EC 3.2.2.-, 4.2.99.18]
  ung (PPZ50_01910): uracil-DNA glycosylase [K03648; EC 3.2.2.27]
  PPZ50_03010: A/G-specific adenine glycosylase [K03575; EC 3.2.2.31]
  mutM (PPZ50_16740): bifunctional DNA-formamidopyrimidine glycosylase/DNA-(apurinic or apyrimidinic site) lyase [K10563; EC 3.2.2.23, 4.2.99.18]
  PPZ50_05660: DNA-3-methyladenine glycosylase [K01247; EC 3.2.2.21]
  PPZ50_15900: Ada metal-binding domain-containing protein [K13529; EC 3.2.2.21]
  PPZ50_07835: uracil-DNA glycosylase [K21929; EC 3.2.2.27]
  PPZ50_00145: UdgX family uracil-DNA binding protein [K21929; EC 3.2.2.27]
  xth (PPZ50_12490): exodeoxyribonuclease III [K01142; EC 3.1.11.2]
  PPZ50_02820: exodeoxyribonuclease III [K01142; EC 3.1.11.2]
  polA (PPZ50_13685): DNA polymerase I [K02335; EC 2.7.7.7]
  recJ (PPZ50_08700): single-stranded-DNA-specific exonuclease RecJ [K07462; EC 3.1.-.-]
  ligA (PPZ50_15610): NAD-dependent DNA ligase LigA [K01972; EC 6.5.1.2]
